Organism: Grallaria varia. Proteins placed by automatic annotation (unreviewed entries).

Sub-pathway: acetoacetate from (S)-3-hydroxy-3-methylglutaryl-CoA
Step 1 of 1: hydroxymethylglutaryl-CoA lyase (EC 4.1.3.4). Genes: Hmgcll1 (GRAVAR_R04267, A0A7K9A8J2), Hmgcl (GRAVAR_R14168, A0A7K9AER8)
  (3S)-3-hydroxy-3-methylglutaryl-CoA = acetoacetate + acetyl-CoA [RHEA:24404]

Pathway: (S)-3-hydroxy-3-methylglutaryl-CoA degradation (metabolic intermediate metabolism) in Grallaria varia.
